# Novobiocin biosynthesis - Nitratiruptor sp. SB155-2
KEGG pathway nis00401
Organism: Nitratiruptor sp. SB155-2 (Prokaryotes > Bacteria > Campylobacterota > Nitratiruptor)
Projected from a reference pathway through KEGG orthologs, so not all of it need apply to this organism.
Class: Metabolism > Biosynthesis of other secondary metabolites

Reactions
- L-Tyrosine <=> 3-(4-Hydroxyphenyl)pyruvate. L-Tyrosine + 2-Oxoglutarate <=> 3-(4-Hydroxyphenyl)pyruvate + L-Glutamate (R00734, EC 2.6.1.1, 2.6.1.9). Catalysed by aspartate aminotransferase: NIS_0815; histidinol-phosphate aminotransferase: hisC (NIS_0390).
- Prephenate => 3-(4-Hydroxyphenyl)pyruvate. Prephenate + NAD+ <=> 3-(4-Hydroxyphenyl)pyruvate + CO2 + NADH + H+ (R01728, EC 1.3.1.12). Catalysed by prephenate dehydrogenase: NIS_0406.
